Lysine biosynthesis VI

Organism: Cucumis melo
Source: Plant Reactome R-CML-1119419; GO: obsolete L-lysine biosynthetic process via diaminopimelate (GO:0009089)

Inferred computationally, by protein orthology, from the curated rice pathway; names of forms and residue numbers follow that pathway's proteins.

Parent pathway: Amino acid biosynthesis

Steps (the source gives no order; links and order are inferred where one step's product is used by another):

Step 1: aspartate kinase plastidic
Equation: L-Asp + ATP -> 4-Phospho-L-aspartate + ADP
Compartment: plastid stroma
Catalyst: aspartate kinase, aspartate kinase activity (EC 2.7.2.4)
Where:
  L-Asp = L-aspartate(1-)
  4-Phospho-L-aspartate = 4-phospho-L-aspartic acid
  aspartate kinase = any of LOC103503163, LOC103498669
Leads to: step 2

Step 2: aspartate-semialdehyde dehydrogenase plastidic
Equation: 4-Phospho-L-aspartate + NADPH + H+ -> L-Aspartate 4-semialdehyde + NADP+ + Pi
Compartment: plastid stroma
Catalyst: LOC103487549, aspartate-semialdehyde dehydrogenase (NADP+) activity (EC 1.2.1.11)
Where:
  L-Aspartate 4-semialdehyde = L-aspartic 4-semialdehyde
Follows, from another pathway: aspartate kinase (in Homoserine biosynthesis)
Leads to: step 3

Step 3: dihydrodipicolinate synthase plastidic
Equation: L-Aspartate 4-semialdehyde + PYR -> 2,3-Dihydrodipicolinate + 2 H2O
Compartment: plastid stroma
Catalyst: LOC103483341, amine-lyase activity (EC 4.3.3)
Where:
  PYR = pyruvate
  2,3-Dihydrodipicolinate = (S)-2,3-dihydrodipicolinic acid
Leads to: step 4

Step 4: dihydrodipicolinate reductase plastidic
Equation: 2,3-Dihydrodipicolinate + H+ + NAD(P)H -> L-2,3,4,5-Tetrahydrodipicolinate + NAD(P)+
Compartment: plastid stroma
Catalyst: dihydrodipicolinate reductase, 4-hydroxy-tetrahydrodipicolinate reductase activity (EC 1.17.1.8)
Where:
  NAD(P)H = any of NADH, NADPH
  L-2,3,4,5-Tetrahydrodipicolinate = (S)-2,3,4,5-tetrahydrodipicolinate(2-)
  NAD(P)+ = any of NAD+, NADP+
  dihydrodipicolinate reductase = any of LOC103490146, LOC103484049
Follows, from another pathway: dihydrodipicolinate synthase (in Lysine biosynthesis I)
Leads to: step 5

Step 5: diaminopimelate aminotransferase plastidic
Equation: L-2,3,4,5-Tetrahydrodipicolinate + L-Glu + H2O -> LL-2,6-Diaminopimelate + 2OG
Compartment: plastid stroma
Catalyst: diaminopimelate aminotransferase, transaminase activity (EC 2.6.1)
Where:
  L-Glu = L-glutamate(1-)
  LL-2,6-Diaminopimelate = LL-2,6-diaminopimelic acid
  2OG = 2-oxoglutarate(2-)
  diaminopimelate aminotransferase = any of LOC103485436, LOC103494842
Follows, from another pathway: dihydrodipicolinate reductase (in Lysine biosynthesis I)

Step 6: diaminopimelate decarboxylase plastidic
Equation: H+ + meso-diaminopimelate -> CO2 + L-Lys
Compartment: plastid stroma
Catalyst: LOC103499692, diaminopimelate decarboxylase activity (EC 4.1.1.20)
Where:
  meso-diaminopimelate = meso-2,6-diaminopimelic acid
  L-Lys = L-lysinium(1+)

Participating genes (9): LOC103483341, LOC103484049, LOC103485436, LOC103487549, LOC103490146, LOC103494842, LOC103498669, LOC103499692, LOC103503163